Pentose phosphate pathway in Microvirga vignae

Class: Carbohydrate degradation. Proteins placed by automatic annotation (unreviewed entries).

Sub-pathway: D-ribose 5-phosphate from D-ribulose 5-phosphate (non-oxidative stage)
Step 1 of 1: ribose-5-phosphate isomerase (EC 5.3.1.6). Genes: rpiA (AA309_13430, A0A0H1RCU0)
  aldehydo-D-ribose 5-phosphate = D-ribulose 5-phosphate [RHEA:14657]

Sub-pathway: D-glyceraldehyde 3-phosphate and beta-D-fructose 6-phosphate from D-ribose 5-phosphate and D-xylulose 5-phosphate (non-oxidative stage)
Step 2 of 3: transaldolase (EC 2.2.1.2). Genes: tal (AA309_00610, A0A0H1RIX9)
  D-sedoheptulose 7-phosphate + D-glyceraldehyde 3-phosphate = D-erythrose 4-phosphate + beta-D-fructose 6-phosphate [RHEA:17053]
